Glycolysis in Mucilaginibacter pallidiroseus

Class: Carbohydrate degradation. Proteins placed by automatic annotation (unreviewed entries).

Sub-pathway: D-glyceraldehyde 3-phosphate and glycerone phosphate from D-glucose
Step 2 of 4: glucose-6-phosphate isomerase (EC 5.3.1.9). Genes: pgi (FPZ43_15495, A0A563U5C4)
  alpha-D-glucose 6-phosphate = beta-D-fructose 6-phosphate [RHEA:11816]
Step 3 of 4: 6-phosphofructokinase (EC 2.7.1.11). Genes: pfkA (FPZ43_16485, A0A563U3F3), pfkA (FPZ43_08170, A0A563UEN6)
  beta-D-fructose 6-phosphate + ATP = beta-D-fructose 1,6-bisphosphate + ADP + H(+) [RHEA:16109]
Step 4 of 4: fructose-bisphosphate aldolase (EC 4.1.2.13). Genes: fbaA (FPZ43_11025, A0A563UDU7)
  beta-D-fructose 1,6-bisphosphate = D-glyceraldehyde 3-phosphate + dihydroxyacetone phosphate [RHEA:14729]

Sub-pathway: D-glyceraldehyde 3-phosphate from glycerone phosphate
Step 1 of 1: triose-phosphate isomerase (EC 5.3.1.1). Genes: tpiA (FPZ43_04125, A0A563UK68)
  D-glyceraldehyde 3-phosphate = dihydroxyacetone phosphate [RHEA:18585]

Sub-pathway: pyruvate from D-glyceraldehyde 3-phosphate
Step 2 of 5: phosphoglycerate kinase (EC 2.7.2.3). Genes: pgk (FPZ43_10030, A0A563UD92)
  (2R)-3-phosphoglycerate + ATP = (2R)-3-phospho-glyceroyl phosphate + ADP [RHEA:14801]
Step 3 of 5: phosphoglycerate mutase (2,3-diphosphoglycerate-dependent) (EC 5.4.2.11); phosphoglycerate mutase (2,3-diphosphoglycerate-independent) (EC 5.4.2.12). Genes: gpmI (FPZ43_13340, A0A563U7X6), gpmA (FPZ43_02165, A0A563UJ23)
  (2R)-2-phosphoglycerate = (2R)-3-phosphoglycerate [RHEA:15901]
Step 4 of 5: phosphopyruvate hydratase (EC 4.2.1.11). Genes: eno (FPZ43_06325, A0A563UGT0)
  (2R)-2-phosphoglycerate = phosphoenolpyruvate + H2O [RHEA:10164]
Step 5 of 5: pyruvate kinase (EC 2.7.1.40). Genes: pyk (FPZ43_05495, A0A563UGA0)
  pyruvate + ATP = phosphoenolpyruvate + ADP + H(+) [RHEA:18157]
